NAD biosynthesis in Phototrophicus methaneseepsis ZRK33

Genome GCF_015500095.1 (Chloroflexota); 4 of 9 orthologous groups present.

- PncB, Nicotinate phosphoribosyltransferase (COG1488; EC 6.3.4.21): G4Y79_RS14335 (WP_195168961.1, 446 aa)
  5-phospho-alpha-D-ribose 1-diphosphate + nicotinate + ATP + H2O = nicotinate beta-D-ribonucleotide + ADP + phosphate + diphosphate
- NadD, Nicotinate mononucleotide adenylyltransferase (COG1057; EC 2.7.7.18): G4Y79_RS17395 (WP_195169530.1, 203 aa)
  nicotinate beta-D-ribonucleotide + ATP + H(+) = deamido-NAD(+) + diphosphate
- NadE, NAD+ synthase (COG0171; EC 6.3.1.5): G4Y79_RS22780 (WP_195170546.1, 286 aa)
  deamido-NAD(+) + NH4(+) + ATP = AMP + diphosphate + NAD(+) + H(+)
- PncC, Nicotinamide mononucleotide deamidase (COG1546; EC 3.5.1.42): G4Y79_RS23280 (WP_195170644.1, 168 aa)
  beta-nicotinamide D-ribonucleotide + H2O = nicotinate beta-D-ribonucleotide + NH4(+)
Not found in this genome: NadB (COG0029), NadA (COG0379), NadC (COG0157), NadR (COG1056), NadR3 (COG3172)
